Glycolysis / Gluconeogenesis in Aspergillus oryzae
Subsystem of panAsp_v1 (panAsp-GEM), a genome-scale metabolic model of Aspergillus oryzae. It holds 6 reactions and 7 genes.

reaction | equation | compartment | EC | gene rule | PMID
OtherAsp_R00014: pyruvate:thiamin diphosphate acetaldehydetransferase (decarboxylating) | pyruvate + thiamin diphosphate -> CO2 + 2-(alpha-Hydroxyethyl)thiamine diphosphate | cytoplasm | 1.2.4.1, 2.2.1.6, 4.1.1.1 | cluster_6221 | -
OtherAsp_R00746: Ethanol:NADP+ oxidoreductase | ethanol + NADP(+) <-> acetaldehyde + H(+) (energy metabolism) + NADPH | cytoplasm | 1.1.1.2, 1.1.1.71 | cluster_7047 | -
OtherAsp_R00754: ethanol:NAD+ oxidoreductase | ethanol + NAD(+) <-> acetaldehyde + H(+) (energy metabolism) + NADH | cytoplasm | 1.1.1.1, 1.1.1.71 | cluster_10793 or cluster_13203 | -
OtherAsp_R04779: ATP:D-fructose-6-phosphate 1-phosphotransferase | ATP + beta-D-fructofuranose 6-phosphate <-> ADP + beta-D-fructofuranose 1,6-bisphosphate | cytoplasm | 2.7.1.11 | cluster_10231 | -
OtherAsp_R01070: beta-D-fructose-1,6-bisphosphate D-glyceraldehyde-3-phosphate-lyase (glycerone-phosphate-forming) | beta-D-fructofuranose 1,6-bisphosphate <-> D-glyceraldehyde 3-phosphate + glycerone phosphate | cytoplasm | 4.1.2.13 | cluster_14324 | -
OtherAsp_R07618_Mitochondrion: enzyme N6-(dihydrolipoyl)lysine:NAD+ oxidoreductase | NAD(+) + Enzyme N6-(dihydrolipoyl)lysine <-> hydrogen + NADH + Enzyme N6-(lipoyl)lysine | mitochondrion | 1.8.1.4 | cluster_8393 | -